Pathway: Flagellar assembly - Mycolicibacterium sp. HK-90
KEGG pathway myh02040
Organism: Mycolicibacterium sp. HK-90 (Prokaryotes > Bacteria > Actinomycetota > Mycolicibacterium)
Projected from a reference pathway through KEGG orthologs, so not all of it need apply to this organism.
Class: Cellular Processes > Cell motility

Genes
- QU592_29140: ABC transporter permease subunit [K02424]
- QU592_13195: RNA polymerase sigma factor [K03086]
